A KEGG organism pathway
Organism: Malassezia restricta (Eukaryotes > Fungi > Basidiomycetes > Malasseziomycetes)
Projected from a reference pathway through KEGG orthologs, so not all of it need apply to this organism.

[Reactions]
Dolichyl phosphate D-mannose + [Protein]-L-serine => (Man)1 (Ser/Thr)1. Dolichyl phosphate D-mannose + [Protein]-L-serine <=> Dolichyl phosphate + G13027 (R07620, EC 2.4.1.109). Catalysed by dolichyl-phosphate-mannose-protein mannosyltransferase: MRET_0212, MRET_0653, MRET_3405.

The pathway described above: Mannose type O-glycan biosynthesis - Malassezia restricta
KEGG pathway mrt00515
Class: Metabolism > Glycan biosynthesis and metabolism
